EMBL GEMs Streptomyces clavuligerus F613 1: Aromatic Compounds Degradation, B Ketoadipate pathway
Organism: Streptomyces clavuligerus F613 1
5 reactions and 2 genes.
The model file names no subsystems; reactions are grouped by the subsystem or pathway that their identifiers have in BiGG, VMH, KEGG or MetaCyc, so a group may be only a fragment of its pathway.

reaction | equation | compartment | EC | gene rule | PMID
PCADYOX: Protocatechuate 3 4 dioxygenase | O2 + 3,4-Dihydroxybenzoate => 2 H+ + Cis,cis-Butadiene-1,2,4-tricarboxylate | cytosol | 1.13.11.3 | - | -
MUCCY_kt: MUCCY kt | H+ + Cis,cis-Butadiene-1,2,4-tricarboxylate => 4-Carboxymuconolactone | cytosol | 5.5.1.2 | - | -
4CMLCL_kt: 4CMLCL kt | H+ + 4-Carboxymuconolactone => CO2 + 5-Oxo-4,5-dihydrofuran-2-acetate | cytosol | 4.1.1.44 | - | -
OXOAEL: 3-oxoadipate enol-lactone hydrolase | H2O + 5-Oxo-4,5-dihydrofuran-2-acetate => H+ + 3-Oxoadipate | cytosol | 3.1.1.24 | pcaDC [WP_003962326_1] or CRV15_RS32425 [WP_003963353_1] | -
3OADPCOAT: 3-oxoadipate CoA-transferase | Succinyl-CoA + 3-Oxoadipate => 3-Oxoadipyl-CoA + Succinate | cytosol | 2.8.3.6 | - | -

Genes: pcaDC, CRV15_RS32425